P2Y receptors

Organism: Bos taurus
Source: Reactome R-BTA-417957

Inferred computationally, by protein orthology, from the curated human pathway; names of forms and residue numbers follow that pathway's proteins.

Part of: Nucleotide-like (purinergic) receptors

PMID: 16968944, 17979698

Steps (the source gives no order; links and order are inferred where one step's product is used by another):

Step 1. P2RY12 binds P2RY12 antagonists
Inputs: P2RY12 [plasma membrane] + P2RY12 antagonists [extracellular region]
Outputs: P2RY12:P2RY12 antagonists [plasma membrane]
Where:
  P2RY12 antagonists = any of clopidogrel, R-138727, ticagrelor, ticlopidine, cangrelor
  clopidogrel = clopidogrel (active metabolite) [Guide to Pharmacology:1772]
  R-138727 = R-138727 [Guide to Pharmacology:1771]
  ticagrelor = ticagrelor [Guide to Pharmacology:1765]
  ticlopidine = ticlopidine [Guide to Pharmacology:7307]
  cangrelor = cangrelor [Guide to Pharmacology:1776]
  P2RY12:P2RY12 antagonists = complex of P2RY12, P2RY12 antagonists
PMID: 26758983, 3304967, 26194851, 19552634, 24414167, 11196645, 27694321, 15199474, 16268477, 28089137, 24393016, 12386137, 23890048, 8720746
Next: step 2

Step 2. P2RY12 binds ADP
Inputs: P2RY12 [plasma membrane] + ADP [extracellular region]
Outputs: P2RY12:ADP [plasma membrane]
Negative regulators: P2RY12:P2RY12 antagonists [plasma membrane]
Where:
  P2RY12:ADP = complex of P2RY12, ADP
PMID: 11196645, 14573771, 12560222
Leads on, in another pathway, to: Activated P2Y purinoceptor 12 binds G-protein Gi (in ADP signalling through P2Y purinoceptor 12); Liganded Gi-activating GPCRs bind inactive heterotrimeric G-protein Gi (in G alpha (i) signalling events)

Step 3. P2RY1 binds ADP
Inputs: P2RY1 [plasma membrane] + ADP [extracellular region]
Outputs: P2RY1:ADP [plasma membrane]
Where:
  P2RY1:ADP = complex of P2RY1, ADP
PMID: 8666290, 9364473
Leads on, in another pathway, to: Liganded Gq-activating GPCRs bind inactive heterotrimeric Gq (in G alpha (q) signalling events)

Step 4. P2Y4 receptor can bind to UTP
Inputs: P2RY4 [plasma membrane] + UTP [extracellular region]
Outputs: P2RY4:UTP [plasma membrane]
Where:
  P2RY4:UTP = complex of P2RY4, UTP
PMID: 8537336
Leads on, in another pathway, to: Liganded Gi-activating GPCRs bind inactive heterotrimeric G-protein Gi (in G alpha (i) signalling events)

Step 5. P2Y6 receptor can bind to UDP
Inputs: P2RY6 [plasma membrane] + UDP [extracellular region]
Outputs: P2RY6:UDP [plasma membrane]
Where:
  P2RY6:UDP = complex of P2RY6, UDP
PMID: 9405388, 8670200
Leads on, in another pathway, to: Liganded Gq-activating GPCRs bind inactive heterotrimeric Gq (in G alpha (q) signalling events)

Step 6. P2Y11 receptor can bind to ATP
Inputs: P2RY11 [plasma membrane] + ATP [extracellular region]
Outputs: P2RY11 :ATP [plasma membrane]
Where:
  P2RY11 :ATP = complex of P2RY11, ATP
PMID: 9405388, 11156592

Step 7. P2Y2 receptor binds ATP and UTP
Inputs: P2RY2 [plasma membrane] + ATP,UTP [extracellular region]
Outputs: P2RY2:ATP [plasma membrane]
Where:
  ATP,UTP = any of ATP, UTP
  P2RY2:ATP = complex of P2RY2, ATP,UTP
PMID: 8159738, 12458155, 9364473
Leads on, in another pathway, to: Liganded Gq-activating GPCRs bind inactive heterotrimeric Gq (in G alpha (q) signalling events)

Step 8. P2Y14 receptor can bind to UDP-glucose
Inputs: UDP-Glc [extracellular region] + P2RY14 [plasma membrane]
Outputs: P2RY14:UDP-Glc [plasma membrane]
Where:
  UDP-Glc = UDP-alpha-D-glucose(2-)
  P2RY14:UDP-Glc = complex of UDP-Glc, P2RY14
PMID: 19339661, 10753868
Leads on, in another pathway, to: Liganded Gi-activating GPCRs bind inactive heterotrimeric G-protein Gi (in G alpha (i) signalling events)

Step 9. P2Y9 receptor can bind to LPA
Inputs: LPA [extracellular region] + LPAR4 [plasma membrane]
Outputs: P2RY9:LPA [plasma membrane]
Where:
  LPA = 1-octadec-9-enoylglycero-3-phosphate
  P2RY9:LPA = complex of LPA, LPAR4
PMID: 17166850, 9223435
Leads on, in another pathway, to: Liganded Gq-activating GPCRs bind inactive heterotrimeric Gq (in G alpha (q) signalling events)

Step 10. P2Y5 receptor can bind to LPA
Inputs: LPA [extracellular region] + LPAR6 [plasma membrane]
Outputs: P2RY5:LPA [plasma membrane]
Where:
  P2RY5:LPA = complex of LPAR6, LPA
PMID: 16774927, 18297070
Leads on, in another pathway, to: Liganded Gq-activating GPCRs bind inactive heterotrimeric Gq (in G alpha (q) signalling events)

Step 11. P2Y10 receptor can bind to LPA
Inputs: LPA [extracellular region] + P2RY10 [plasma membrane]
Outputs: P2RY10:LPA [plasma membrane]
Where:
  P2RY10:LPA = complex of LPA, P2RY10
PMID: 11004484, 18466763
Leads on, in another pathway, to: Liganded Gq-activating GPCRs bind inactive heterotrimeric Gq (in G alpha (q) signalling events)

Step 12. The UDP/CysLT (P2Y17) receptor can bind UTP
Inputs: UDP [extracellular region] + GPR17 [plasma membrane]
Outputs: GPR17:UDP [plasma membrane]
Where:
  GPR17:UDP = complex of GPR17, UDP
PMID: 16990797

Participating genes (11): GPR17, LPAR4, LPAR6, P2RY1, P2RY10, P2RY11, P2RY12, P2RY14, P2RY2, P2RY4, P2RY6